MapMan bin: Multi-process regulation > phosphatidylinositol and inositol phosphate system > biosynthesis > phosphatidylinositol kinase activities
Species: Oropetium thomaeum
Database: MapMan bin assignment (PLAZA 5.0)
Identifier: 27.5.1.4
Parent bin: Multi-process regulation > phosphatidylinositol and inositol phosphate system > biosynthesis
Child terms with annotated genes: Multi-process regulation > phosphatidylinositol and inositol phosphate system > biosynthesis > phosphatidylinositol kinase activities > phosphatidylinositol 3-kinase (VPS34) (1); Multi-process regulation > phosphatidylinositol and inositol phosphate system > biosynthesis > phosphatidylinositol kinase activities > phosphatidylinositol 4-kinase activities (8); Multi-process regulation > phosphatidylinositol and inositol phosphate system > biosynthesis > phosphatidylinositol kinase activities > phosphatidylinositol 4-phosphate 5-kinase (PIP5K) (8); Multi-process regulation > phosphatidylinositol and inositol phosphate system > biosynthesis > phosphatidylinositol kinase activities > phosphatidylinositol 3-phosphate 5-kinase (FAB1) (7); Multi-process regulation > phosphatidylinositol and inositol phosphate system > biosynthesis > phosphatidylinositol kinase activities > phosphatidylinositol 3,5-bisphosphate biosynthesis scaffold protein (VAC14) (1)

Multi-process regulation > phosphatidylinositol and inositol phosphate system > biosynthesis > phosphatidylinositol kinase activities > phosphatidylinositol 3-kinase (VPS34) (1):
Ot_Chr9_g13908

Multi-process regulation > phosphatidylinositol and inositol phosphate system > biosynthesis > phosphatidylinositol kinase activities > phosphatidylinositol 4-kinase activities (8):
Ot_Chr1_g09213, Ot_Chr2_g05603, Ot_Chr2_g06775, Ot_Chr2_gn32428, Ot_Chr3_g09643, Ot_Chr4_g08023, Ot_Chr5_g04049, Ot_Chr6_g02010

Multi-process regulation > phosphatidylinositol and inositol phosphate system > biosynthesis > phosphatidylinositol kinase activities > phosphatidylinositol 4-phosphate 5-kinase (PIP5K) (8):
Ot_Chr4_g08085, Ot_Chr4_gn34977, Ot_Chr1_g04694, Ot_Chr4_g19602, Ot_Chr2_g10979, Ot_Chr4_g08062, Ot_Chr4_g00766, Ot_Chr7_g10317

Multi-process regulation > phosphatidylinositol and inositol phosphate system > biosynthesis > phosphatidylinositol kinase activities > phosphatidylinositol 3-phosphate 5-kinase (FAB1) (7):
Ot_Chr2_g06027, Ot_Chr2_g16024, Ot_Chr3_g12946, Ot_Chr4_g19772, Ot_Chr9_g02168, Ot_Chr9_g02273, Ot_Un89_g13654

Multi-process regulation > phosphatidylinositol and inositol phosphate system > biosynthesis > phosphatidylinositol kinase activities > phosphatidylinositol 3,5-bisphosphate biosynthesis scaffold protein (VAC14) (1):
Ot_Chr4_g00547
